# Novobiocin biosynthesis - Candidatus Kirkpatrickella diaphorinae
KEGG pathway kdp00401
Organism: Candidatus Kirkpatrickella diaphorinae (Prokaryotes > Bacteria > Alphaproteobacteria > Kirkpatrickella)
Derived from the reference map by orthology, which does not show that the pathway is active here.
Class: Metabolism > Biosynthesis of other secondary metabolites

## Reactions
L-Tyrosine <=> 3-(4-Hydroxyphenyl)pyruvate. L-Tyrosine + 2-Oxoglutarate <=> 3-(4-Hydroxyphenyl)pyruvate + L-Glutamate (R00734, EC 2.6.1.1, 2.6.1.9). Catalysed by aspartate aminotransferase: N5W20_01900, N5W20_01905; histidinol-phosphate aminotransferase: hisC (N5W20_05130).
Prephenate => 3-(4-Hydroxyphenyl)pyruvate. Prephenate + NAD+ <=> 3-(4-Hydroxyphenyl)pyruvate + CO2 + NADH + H+ (R01728, EC 1.3.1.12). Catalysed by cyclohexadieny/prephenate dehydrogenase: N5W20_09440.
